EMBL GEMs Acinetobacter harbinensis HITLi 7: Methionine Metabolism
Organism: Acinetobacter harbinensis HITLi 7
17 reactions and 14 genes.
The model file names no subsystems; reactions are grouped by the subsystem or pathway that their identifiers have in BiGG, VMH, KEGG or MetaCyc, so a group may be only a fragment of its pathway.

1. Cystathionine b-lyase, EC 4.4.1.8
   L-Cystathionine + H2O -> L-Homocysteine + Ammonium + Pyruvate  (cytosol)
   Genes: WP_039619850.1

2. Adenosylhomocysteinase, EC 3.3.1.1
   S-Adenosyl-L-homocysteine + H2O <-> Adenosine + L-Homocysteine  (cytosol)
   Genes: WP_039623175.1

3. Homocysteine Methyltransferase, EC 2.1.1.10
   L-Homocysteine + S-Methyl-L-methionine -> H+ + 2 L-Methionine  (cytosol)

4. Methionine adenosyltransferase, EC 2.5.1.6
   ATP + H2O + L-Methionine -> S-Adenosyl-L-methionine + Phosphate + Diphosphate  (cytosol)
   Genes: WP_039621873.1

5. Cytosine 5 methyltransferase, EC 2.1.1.37
   S-Adenosyl-L-methionine + Cytosine <-> S-Adenosyl-L-homocysteine + H+ + 5-Methylcytosine  (cytosol)

6. S-adenosylhomocysteine nucleosidase, EC 3.2.2.9
   S-Adenosyl-L-homocysteine + H2O -> Adenine + S-Ribosyl-L-homocysteine  (cytosol)
   Genes: WP_039620345.1

7. S-ribosylhomocysteine cleavage enzyme, EC 4.4.1.21
   S-Ribosyl-L-homocysteine -> 4,5-dihydroxy-2,3-pentanedione + L-Homocysteine  (cytosol)

8. 4,5-dihydroxy-2,3-pentanedione cyclization (spontaneous)
   4,5-dihydroxy-2,3-pentanedione -> H2O + 4-hydroxy-5-methyl-3(2H)-furanone  (cytosol)
   Genes: none (spontaneous)

9. Methionine synthase, EC 2.1.1.13
   5-Methyltetrahydrofolate + L-Homocysteine -> H+ + L-Methionine + 5,6,7,8-Tetrahydrofolate  (cytosol)
   Genes: WP_039623295.1

10. Methionine g lyase, EC 4.4.1.11
   H2O + L-Methionine -> 2-Oxobutanoate + Ammonium + Methanethiol  (cytosol)
   Genes: WP_039622140.1

11. Methionine oxidation (spontaneous)
   Hydrogen peroxide + L-Methionine -> H2O + L-Methionine Sulfoxide  (cytosol)
   Genes: none (spontaneous)

12. L-methionine-S-oxide reductase, EC 1.8.4.14
   L-Methionine Sulfoxide + Reduced thioredoxin -> H2O + L-Methionine + Oxidized thioredoxin  (cytosol)
   Genes: WP_039620998.1 or (WP_039620998.1 and WP_039621176.1) or (WP_039620998.1 and WP_039621560.1) or (WP_039620998.1 and WP_039623691.1)

13. Methionine oxidation 2 (spontaneous)
   Hydrogen peroxide + L-Methionine -> H2O + L-methionine-R-sulfoxide  (cytosol)
   Genes: none (spontaneous)

14. L-methionine-R-sulfoxide reductase, EC 1.8.4.14
   L-methionine-R-sulfoxide + Reduced thioredoxin -> H2O + L-Methionine + Oxidized thioredoxin  (cytosol)
   Genes: (WP_039621176.1 and WP_039621817.1) or (WP_039621560.1 and WP_039621817.1)

15. METS, EC 2.1.1.13
   5-Methyltetrahydrofolate + L-Homocysteine -> L-Methionine + 5,6,7,8-Tetrahydrofolate  (cytosol)
   Genes: WP_039623295.1

16. Homoserine O trans acetylase, EC 2.3.1.31
   Acetyl-CoA + L-Homoserine <-> CoA + O Acetyl L homoserine  (cytosol)
   Genes: WP_039621106.1 and WP_039621108.1

17. O acetylhomoserine  thiol  lyase, EC 2.5.1.49
   Hydrogen sulfide + O Acetyl L homoserine -> Acetate + H+ + L-Homocysteine  (cytosol)
   Genes: WP_039620033.1

Genes: WP_039623175.1, WP_039620345.1, WP_039620033.1, WP_039619850.1, WP_039621106.1, WP_039621108.1, WP_039621873.1, WP_039622140.1, WP_039623295.1, WP_039620998.1, WP_039621176.1, WP_039621560.1, WP_039623691.1, WP_039621817.1